Pyridoxal 5'-phosphate biosynthesis in Penicillium steckii

Class: Cofactor biosynthesis. Proteins placed by automatic annotation (unreviewed entries).

Member: pyridoxal 5'-phosphate synthase (glutamine hydrolyzing) (EC 4.3.3.6). Genes: PENSTE_c015G05469 (A0A1V6T045)
  aldehydo-D-ribose 5-phosphate + D-glyceraldehyde 3-phosphate + L-glutamine = pyridoxal 5'-phosphate + L-glutamate + phosphate + 3 H2O + H(+) [RHEA:31507]
